FMN biosynthesis in Oenococcus oeni PSU-1

Class: Cofactor biosynthesis. Proteins placed by automatic annotation (unreviewed entries).

Sub-pathway: FMN from riboflavin (ATP route)
Step 1 of 1: riboflavin kinase (EC 2.7.1.26); FAD synthase (EC 2.7.7.2). Genes: OEOE_1312 (Q04ED8)
  riboflavin + ATP = FMN + ADP + H(+) [RHEA:14357]
  FMN + ATP + H(+) = FAD + diphosphate [RHEA:17237]
